Aromatic amino acid biosynthesis in Citricoccus muralis P2

Genome GCF_029637705.1 (Actinomycetota); 17 of 23 orthologous groups present.

- AroG2, 3-deoxy-D-arabino-heptulosonate 7-phosphate (DAHP) synthase (COG3200; EC 2.5.1.54): P8192_RS08860 (WP_270105042.1, 466 aa)
  D-erythrose 4-phosphate + phosphoenolpyruvate + H2O = 7-phospho-2-dehydro-3-deoxy-D-arabino-heptonate + phosphate
- AroB, 3-dehydroquinate synthetase (COG0337; EC 4.2.3.4): P8192_RS08315 (WP_278156124.1, 367 aa)
  7-phospho-2-dehydro-3-deoxy-D-arabino-heptonate = 3-dehydroquinate + phosphate
- AroD, 3-dehydroquinate dehydratase (COG0710; EC 4.2.1.10): P8192_RS07975 (WP_270105196.1, 254 aa)
  3-dehydroquinate = 3-dehydroshikimate + H2O
- AroE, Shikimate 5-dehydrogenase (COG0169; EC 1.1.1.25): P8192_RS01890 (WP_278158036.1, 291 aa), P8192_RS08330 (WP_278156131.1, 291 aa)
  shikimate + NADP(+) = 3-dehydroshikimate + NADPH + H(+)
- AroK, Shikimate kinase (COG0703; EC 2.7.1.71): P8192_RS08320 (WP_278156126.1, 189 aa)
  shikimate + ATP = 3-phosphoshikimate + ADP + H(+)
- AroA, 5-enolpyruvylshikimate-3-phosphate synthase (COG0128; EC 2.5.1.19): P8192_RS06000 (WP_278159325.1, 485 aa)
  3-phosphoshikimate + phosphoenolpyruvate = 5-O-(1-carboxyvinyl)-3-phosphoshikimate + phosphate
- AroC, Chorismate synthase (COG0082; EC 4.2.3.5): P8192_RS08325 (WP_278156128.1, 411 aa)
  5-O-(1-carboxyvinyl)-3-phosphoshikimate = chorismate + phosphate
- PheA, Chorismate mutase (COG1605; EC 5.4.99.5): P8192_RS09555 (WP_270104904.1, 118 aa)
  chorismate = prephenate
- PheA2, Prephenate dehydratase (COG0077; EC 4.2.1.51): P8192_RS01050 (WP_278157844.1, 311 aa)
  prephenate + H(+) = 3-phenylpyruvate + CO2 + H2O
- TyrA, Prephenate dehydrogenase (COG0287; EC 1.3.1.12): P8192_RS09150 (WP_278156434.1, 392 aa)
  prephenate + NAD(+) = 3-(4-hydroxyphenyl)pyruvate + CO2 + NADH
- TrpE, Anthranilate/para-aminobenzoate synthases component I (COG0147): P8192_RS05115 (WP_278159036.1, 727 aa), P8192_RS07390 (WP_278155831.1, 528 aa)
- PabA, Anthranilate/para-aminobenzoate synthase component II (glutamine amidotransferase) (COG0512): P8192_RS00535 (WP_278157745.1, 235 aa), P8192_RS05115 (WP_278159036.1, 727 aa)
- TrpD, Anthranilate phosphoribosyltransferase glycosyltransferase domain (COG0547; EC 2.4.2.18): P8192_RS07990 (WP_278156022.1, 350 aa)
  N-(5-phospho-beta-D-ribosyl)anthranilate + diphosphate = 5-phospho-alpha-D-ribose 1-diphosphate + anthranilate
- TrpF, Phosphoribosylanthranilate isomerase (COG0135; EC 5.3.1.24): P8192_RS13535 (WP_278157525.1, 196 aa)
  N-(5-phospho-beta-D-ribosyl)anthranilate = 1-(2-carboxyphenylamino)-1-deoxy-D-ribulose 5-phosphate
- TrpC, Indole-3-glycerol phosphate synthase (COG0134; EC 4.1.1.48): P8192_RS07405 (WP_278155837.1, 273 aa)
  1-(2-carboxyphenylamino)-1-deoxy-D-ribulose 5-phosphate + H(+) = (1S,2R)-1-C-(indol-3-yl)glycerol 3-phosphate + CO2 + H2O
- TrpA, Tryptophan synthase alpha chain (COG0159; EC 4.2.1.20): P8192_RS07415 (WP_270105310.1, 270 aa)
  (1S,2R)-1-C-(indol-3-yl)glycerol 3-phosphate + L-serine = D-glyceraldehyde 3-phosphate + L-tryptophan + H2O
- TrpB, Tryptophan synthase beta chain (COG0133; EC 4.2.1.20): P8192_RS07410 (WP_278155839.1, 447 aa)
  (1S,2R)-1-C-(indol-3-yl)glycerol 3-phosphate + L-serine = D-glyceraldehyde 3-phosphate + L-tryptophan + H2O
Not found in this genome: AroGA (COG2876), AroG1 (COG0722), AroQ (COG0757), AroK2 (COG1685), AroH (COG4401), TrpB2 (COG1350)
